3-deoxy-D-manno-octulosonate biosynthesis in Bacteroides faecichinchillae

Class: Carbohydrate biosynthesis. Proteins placed by automatic annotation (unreviewed entries).

Sub-pathway: 3-deoxy-D-manno-octulosonate from D-ribulose 5-phosphate
Step 2 of 3: 3-deoxy-8-phosphooctulonate synthase (EC 2.5.1.55). Genes: SAMN05444349_10842 (A0A1M4XE36)
  D-arabinose 5-phosphate + phosphoenolpyruvate + H2O = 3-deoxy-alpha-D-manno-2-octulosonate-8-phosphate + phosphate [RHEA:14053]
